Ethanolamine degradation in Niastella caeni

Class: Amine and polyamine degradation. Proteins placed by automatic annotation (unreviewed entries).

Member: ethanolamine ammonia-lyase (EC 4.3.1.7). Genes: eutC (FAM09_00675, A0A4S8HZ61), eutB (FAM09_00680, A0A4S8I3E1)
  ethanolamine = acetaldehyde + NH4(+) [RHEA:15313]
